Marinobacter sp. M3C
====================

Carbohydrate-active enzymes of this genome, by CAZy family (locus or protein name [GenBank protein]).
Taxonomy ID: 2917715
Lineage: cellular organisms; Bacteria; Pseudomonadati; Pseudomonadota; Gammaproteobacteria; Pseudomonadales; Marinobacteraceae; Marinobacter; unclassified Marinobacter
Glycoside Hydrolases (GH) in 17 proteins; GlycosylTransferases (GT) in 52 proteins; Carbohydrate Esterases (CE) in 1 proteins; Carbohydrate-Binding Modules (CBM) in 4 proteins

GH23
  MIH18_19180 [UQG59812.1]
  MIH18_04920 (MltF) [UQG61291.1]
GH23+CBM50+CBM50+CBM50
  MIH18_00590 [UQG60500.1]
GH24
  MIH18_23710 [UQG62839.1]
GH73
  MIH18_03295 (FlgJ) [UQG60992.1]
GH84
  MIH18_15060 [UQG59065.1]
GH94
  MIH18_01775 (fragment) [UQG60712.1]
  MIH18_01805 (fragment) [UQG60718.1]
GH103
  MIH18_14665 [UQG58990.1]
GH144
  MIH18_01835 [UQG60723.1]
GH186
  MIH18_00030 [UQG60399.1]
  MIH18_00015 [UQG60396.1]
GHnc
  MIH18_07755 [UQG61812.1]
  MIH18_21375 (MltG) [UQG60213.1]
  MIH18_08040 [UQG61865.1]
GT2
  MIH18_21025 [UQG60153.1]
  MIH18_00190 [UQG60429.1]
  MIH18_06815 [UQG61651.1]
  MIH18_01555 [UQG60678.1]
  MIH18_08780 [UQG61998.1]
  MIH18_04135 [UQG61147.1]
  MIH18_06800 [UQG61648.1]
  MIH18_06805 [UQG61649.1]
  MIH18_08795 [UQG62001.1]
  MIH18_00210 [UQG60431.1]
  MIH18_00025 (MdoH) [UQG60398.1]
  MIH18_07665 [UQG61795.1]
  MIH18_05025 [UQG61312.1]
  MIH18_06845 [UQG61655.1]
  MIH18_07685 [UQG61799.1]
GT4
  MIH18_21155 [UQG60177.1]
  MIH18_21145 [UQG60175.1]
  MIH18_18995 [UQG59777.1]
  MIH18_17360 [UQG59477.1]
  MIH18_02330 [UQG60814.1]
  MIH18_07670 [UQG61796.1]
  MIH18_03630 [UQG61053.1]
  MIH18_07690 [UQG61800.1]
  MIH18_06770 [UQG61642.1]
  MIH18_07705 [UQG61802.1]
  MIH18_08775 [UQG61997.1]
  MIH18_08770 [UQG61996.1]
  MIH18_00235 [UQG60436.1]
  MIH18_06795 [UQG61647.1]
  MIH18_00175 [UQG60426.1]
  MIH18_05465 [UQG61393.1]
  MIH18_08820 [UQG62006.1]
  MIH18_00165 [UQG60424.1]
  MIH18_06790 [UQG61646.1]
GT4+GT4+GT4
  MIH18_21000 [UQG60148.1]
GT9
  MIH18_08830 [UQG62008.1]
GT19
  MIH18_05335 (LpxB) [UQG61369.1]
GT25
  MIH18_08810 [UQG62004.1]
GT28
  MIH18_08215 (MurG) [UQG61897.1]
GT30
  MIH18_08755 (WaaA) [UQG61993.1]
GT32
  MIH18_08805 [UQG62003.1]
GT51
  MIH18_18825 (MtgA) [UQG59744.1]
  MIH18_05940 [UQG61482.1]
  MIH18_08650 [UQG61974.1]
  MIH18_09250 (MrcB) [UQG62078.1]
GT84+GH189+GH94
  MIH18_22185 [UQG60360.1]
GT119
  MIH18_08220 (FtsW) [UQG61898.1]
  MIH18_08045 (RodA) [UQG61866.1]
GT121
  MIH18_08800 [UQG62002.1]
GT122
  MIH18_06775 [UQG61643.1]
GTnc+GT4
  MIH18_00155 [UQG60422.1]
CE11
  MIH18_08185 (LpxC) [UQG61892.1]
CBM50
  MIH18_13435 [UQG58757.1]
  MIH18_19635 [UQG59896.1]
  MIH18_04715 [UQG61255.1]